# ABC transporters - Microbacterium suwonense
KEGG pathway msuw02010
Organism: Microbacterium suwonense (Prokaryotes > Bacteria > Actinomycetota > Microbacterium)
Genes are placed on KEGG's reference pathway by orthology. The organism may not use every step.
Class: Environmental Information Processing > Membrane transport

The ATP-binding cassette (ABC) transporters form one of the largest known protein families, and are widespread in bacteria, archaea, and eukaryotes. They couple ATP hydrolysis to active transport of a wide variety of substrates such as ions, sugars, lipids, sterols, peptides, proteins, and drugs. The structure of a prokaryotic ABC transporter usually consists of three components; typically two integral membrane proteins each having six transmembrane segments, two peripheral proteins that bind and hydrolyze ATP, and a periplasmic (or lipoprotein) substrate-binding protein. Many of the genes for the three components form operons as in fact observed in many bacterial and archaeal genomes. On the other hand, in a typical eukaryotic ABC transporter, the membrane spanning protein and the ATP-binding protein are fused, forming a multi-domain protein with the membrane-spanning domain (MSD) and the nucleotide-binding domain (NBD).

[Interactions and regulation (reference wiring, genes placed by orthology)]
* Orthophosphate is linked to the complex of pstB + GCM10025863_01160 [pstA] + GCM10025863_01170 [pstC] + GCM10025863_01180 [pstS] (relation type not given).
* L-Glutamine is linked to the complex of GCM10025863_21830 [glnQ] + GCM10025863_21820 [glnH] (relation type not given).
* Lipopolysaccharide is linked to GCM10025863_14010 [wzm] (relation type not given).
* Fe3+ is linked to the complex of GCM10025863_29910 [afuC] + GCM10025863_28090 [afuB]/GCM10025863_29900 [afuB] + GCM10025863_28080 [afuA]/GCM10025863_29930 [afuA] (relation type not given).
* Molybdate is linked to the complex of GCM10025863_00690 [modC] + modB + GCM10025863_00670 [modA] (relation type not given).
* L-Cystine is linked to the complex of GCM10025863_00170 [tcyC] + GCM10025863_32820 [tcyB]/GCM10025863_00160 [tcyB] + GCM10025863_32810 [tcyA]/GCM10025863_00150 [tcyA] (relation type not given).
* L-Glutamate is linked to the complex of GCM10025863_04190 [gluD] + GCM10025863_04180 [gluC] + GCM10025863_04170 [gluB] (relation type not given).
* L-Arginine/L-Lysine/L-Histidine is linked to yckA (relation type not given).
* Maltose/Maltodextrin is linked to GCM10025863_01490 [msmX] (relation type not given).
* Betaine/Choline/L-Proline is linked to the complex of GCM10025863_24350 [proV] + GCM10025863_24340 [proW] + GCM10025863_24330 [proX] (relation type not given).
* Betaine/Choline/L-Proline is linked to the complex of GCM10025863_24570 [opuA] + GCM10025863_24550 [opuBD]/GCM10025863_24560 [opuBD] + GCM10025863_24540 [opuC] (relation type not given).
* Galactose oligosaccharide/Cyclomaltodextrin/Maltodextrin is linked to the complex of GCM10025863_01490 [msmX] + GCM10025863_31910 [ganQ] + GCM10025863_31900 [ganP] + GCM10025863_31890 [cycB] (relation type not given).
* L-Valine/L-Leucine/L-Isoleucine is linked to the complex of GCM10025863_16000 [livF]/GCM10025863_17440 [livF]/GCM10025863_17580 [livF] + GCM10025863_15990 [livG]/GCM10025863_17450 [livG]/GCM10025863_17570 [livG] + GCM10025863_15980 [livH]/GCM10025863_17460 [livH]/GCM10025863_17540 [livH] + GCM10025863_15970 [livK]/GCM10025863_17470 [livK]/GCM10025863_17590 [livK] (relation type not given).
* Melibiose/Raffinose/Isomaltotriose is linked to the complex of GCM10025863_01490 [msmX] + amyC group (amyC, GCM10025863_06120 [msmG], GCM10025863_16880 [msmG], GCM10025863_29700 [msmG]) + GCM10025863_06130 [msmF] group (GCM10025863_06130 [msmF], GCM10025863_16870 [msmF], GCM10025863_27180 [msmF], GCM10025863_29690 [msmF]) + msmE group (msmE, GCM10025863_06140 [msmE], GCM10025863_16860 [msmE], GCM10025863_29680 [msmE]) (relation type not given).
* Lactose/L-Arabinose is linked to the complex of lacG2 + lacF2 + GCM10025863_29410 [lacE] (relation type not given).
* Mannitol/D-Sorbitol is linked to GCM10025863_01490 [msmX] (relation type not given).
* D-Methionine is linked to the complex of GCM10025863_22560 [metN] + GCM10025863_03100 [metI]/GCM10025863_22550 [metI] + metQ1/GCM10025863_03090 [metQ] (relation type not given).
* Sucrose/Maltose/alpha,alpha-Trehalose is linked to the complex of GCM10025863_32930 [aglE]/GCM10025863_00280 [aglE] + GCM10025863_01490 [msmX] + GCM10025863_32950 [aglG]/GCM10025863_00310 [aglG] (relation type not given).
* Aldotetraouronic acid is linked to the complex of GCM10025863_21210 [lplC] + GCM10025863_21220 [lplB] + GCM10025863_21200 [lplA] (relation type not given).
* N-Acetyl-D-glucosamine is linked to the complex of GCM10025863_12900 [ngcG] + GCM10025863_12890 [ngcF] + GCM10025863_12870 [ngcE] (relation type not given).
* Glutathione is linked to the complex of oppD + GCM10025863_06530 [gsiD]/GCM10025863_27080 [gsiD] + GCM10025863_06550 [gsiC] + oppA/GCM10025863_26060 [gsiB] (relation type not given).
* Cellobiose is linked to the complex of GCM10025863_01490 [msmX] + GCM10025863_26180 [cebG] + cebF + cebE (relation type not given).
* alpha-1,5-L-Arabinobiose/alpha-1,5-L-Arabinotriose/alpha-1,5-L-Arabinotetraose is linked to GCM10025863_01490 [msmX] (relation type not given).
* Chitobiose is linked to GCM10025863_01490 [msmX] (relation type not given).
* Fe(III)hydroxamate is linked to the complex of GCM10025863_23280 [fhuD] + GCM10025863_23270 [fhuB] + GCM10025863_23290 [fhuC] (relation type not given).
* D-Glucose/D-Mannose is linked to the complex of GCM10025863_01490 [msmX] + GCM10025863_28260 [gtsC] + GCM10025863_28250 [gtsB] + GCM10025863_28240 [gtsA] (relation type not given).
* Adenosine/Inosine/Uridine is linked to the complex of GCM10025863_03330 [bmpA] + GCM10025863_03360 [nupC] + GCM10025863_03340 [nupA] + GCM10025863_03350 [nupB] (relation type not given).
* D-Xylose is linked to the complex of GCM10025863_30670 [xylG] + GCM10025863_30680 [xylH] + GCM10025863_30660 [xylF] (relation type not given).
* AI-2/D-Ribose/D-Xylose is linked to the complex of GCM10025863_19320 [rbsA] + rbsC (relation type not given).
* D-Galactofuranose is linked to the complex of GCM10025863_29560 [ytfQ] + GCM10025863_29550 [ytfR]/GCM10025863_29570 [ytfR] + GCM10025863_29580 [ytfT]/GCM10025863_29590 [ytfT] (relation type not given).
* Biotin is linked to the complex of GCM10025863_07150 [bioN] + GCM10025863_07140 [bioM] + bioY (relation type not given).
* D-Fructose is linked to the complex of GCM10025863_01450 [frcA] + GCM10025863_01430 [frcC] + GCM10025863_01420 [frcB] (relation type not given).
* Biotin is linked to the complex of GCM10025863_28790 [ecfT] + bioY (relation type not given).

[Genes]
* GCM10025863_00670: molybdate-binding protein [K02020]
* modB (GCM10025863_00680): molybdenum transport system permease protein ModB [K02018]
* GCM10025863_00690: hypothetical protein [K02017; EC 7.3.2.5]
* GCM10025863_28080: iron ABC transporter substrate-binding protein [K02012]
* GCM10025863_29930: ABC transporter substrate-binding protein [K02012]
* GCM10025863_28090: hypothetical protein [K02011]
* GCM10025863_29900: hypothetical protein [K02011]
* GCM10025863_29910: hypothetical protein [K02010; EC 7.2.2.7]
* GCM10025863_24330: hypothetical protein [K02002]
* GCM10025863_24340: glycine/betaine ABC transporter permease [K02001]
* GCM10025863_24350: glycine/betaine ABC transporter ATP-binding protein [K02000; EC 7.6.2.9]
* GCM10025863_24540: glycine/betaine ABC transporter permease [K05845]
* GCM10025863_24550: ABC transporter permease [K05846]
* GCM10025863_24560: glycine/betaine ABC transporter permease [K05846]
* GCM10025863_24570: ABC transporter ATP-binding protein [K05847; EC 7.6.2.9]
* GCM10025863_01490: ABC transporter ATP-binding protein [K10112; EC 7.5.2.-]
* GCM10025863_31890: sugar ABC transporter substrate-binding protein [K15770]
* GCM10025863_31900: sugar ABC transporter permease [K15771]
* GCM10025863_31910: sugar ABC transporter permease [K15772]
* GCM10025863_06140: hypothetical protein [K10117]
* GCM10025863_16860: sugar ABC transporter substrate-binding protein [K10117]
* msmE (GCM10025863_27170): putative binding protein MsmE [K10117]
* GCM10025863_29680: sugar ABC transporter substrate-binding protein [K10117]
* GCM10025863_06130: ABC transporter permease [K10118]
* GCM10025863_16870: ABC transporter permease [K10118]
* GCM10025863_27180: hypothetical protein [K10118]
* GCM10025863_29690: sugar ABC transporter permease [K10118]
* GCM10025863_06120: sugar ABC transporter permease [K10119]
* GCM10025863_16880: ABC transporter permease [K10119]
* amyC (GCM10025863_27200): putative ABC transporter permease protein AmyC [K10119]
* GCM10025863_29700: sugar ABC transporter permease [K10119]
* GCM10025863_29410: ABC transporter substrate-binding protein [K10188]
* lacF2 (GCM10025863_29420): lactose ABC transporter permease [K10189]
* lacG2 (GCM10025863_29430): lactose ABC transporter permease [K10190]
* GCM10025863_32930: sugar ABC transporter substrate-binding protein [K10232]
* GCM10025863_00280: sugar ABC transporter substrate-binding protein [K10232]
* GCM10025863_32950: sugar ABC transporter permease [K10234]
* GCM10025863_00310: sugar ABC transporter permease [K10234]
* GCM10025863_21200: hypothetical protein [K17318]
* GCM10025863_21220: sugar ABC transporter permease [K17319]
* GCM10025863_21210: sugar ABC transporter permease [K17320]
* GCM10025863_12870: hypothetical protein [K10200]
* GCM10025863_12890: sugar ABC transporter permease [K10201]
* GCM10025863_12900: sugar ABC transporter permease [K10202]
* cebE (GCM10025863_26160): sugar ABC transporter substrate-binding protein [K10240]
* cebF (GCM10025863_26170): sugar ABC transporter permease [K10241]
* GCM10025863_26180: sugar ABC transporter permease [K10242]
* GCM10025863_03330: BMP family ABC transporter substrate-binding protein [K07335]
* GCM10025863_03350: ABC transporter permease [K23535]
* GCM10025863_03360: ABC transporter permease [K23536]
* GCM10025863_03340: ABC transporter [K23537]
* GCM10025863_28240: sugar ABC transporter substrate-binding protein [K17315]
* GCM10025863_28250: sugar ABC transporter permease [K17316]
* GCM10025863_28260: ABC transporter permease [K17317]
* rbsC (GCM10025863_19310): sugar ABC transporter permease [K10440]
* GCM10025863_19320: putative ribose/galactose/methyl galactoside import ATP-binding protein 3 [K10441; EC 7.5.2.7]
* GCM10025863_29560: sugar ABC transporter substrate-binding protein [K23508]
* GCM10025863_29580: sugar ABC transporter permease [K23509]
* GCM10025863_29590: sugar ABC transporter permease [K23509]
* GCM10025863_29550: sugar ABC transporter ATP-binding protein [K10820; EC 7.5.2.9]
* GCM10025863_29570: ABC transporter ATP-binding protein [K10820; EC 7.5.2.9]
* GCM10025863_30660: ABC transporter substrate-binding protein [K10543]
* GCM10025863_30680: ABC transporter permease [K10544]
* GCM10025863_30670: ABC transporter ATP-binding protein [K10545; EC 7.5.2.10]
* GCM10025863_01420: sugar ABC transporter [K10552]
* GCM10025863_01430: hypothetical protein [K10553]
* GCM10025863_01450: sugar ABC transporter ATP-binding protein [K10554]
* GCM10025863_01180: phosphate-binding protein PstS [K02040]
* GCM10025863_01170: phosphate transport system permease protein [K02037]
* GCM10025863_01160: phosphate transport system permease protein PstA [K02038]
* pstB (GCM10025863_01150): phosphate import ATP-binding protein PstB [K02036; EC 7.3.2.1]
* GCM10025863_21820: glutamine ABC transporter permease [K10036]
* GCM10025863_21830: glutamine ABC transporter ATP-binding protein [K10038; EC 7.4.2.1]
* GCM10025863_04170: ABC transporter substrate-binding protein [K10005]
* GCM10025863_04180: amino acid ABC transporter permease [K10006]
* GCM10025863_04190: amino acid ABC transporter permease [K10007]
* GCM10025863_32810: hypothetical protein [K02424]
* GCM10025863_00150: hypothetical protein [K02424]
* GCM10025863_32820: hypothetical protein [K10009]
* GCM10025863_00160: hypothetical protein [K10009]
* GCM10025863_00170: hypothetical protein [K10010; EC 7.4.2.1]
* yckA (GCM10025863_07810): putative amino-acid ABC transporter permease protein YckA [K17077]
* GCM10025863_15970: hypothetical protein [K01999]
* GCM10025863_17470: ABC transporter substrate-binding protein [K01999]
* GCM10025863_17590: branched-chain amino acid ABC transporter substrate-binding protein [K01999]
* GCM10025863_15980: branched-chain amino acid ABC transporter permease [K01997]
* GCM10025863_17460: ABC transporter permease [K01997]
* GCM10025863_17540: hypothetical protein [K01997]
* GCM10025863_15990: metal-dependent hydrolase [K01995]
* GCM10025863_17450: ABC transporter ATP-binding protein [K01995]
* GCM10025863_17570: hypothetical protein [K01995]
* GCM10025863_16000: ABC transporter ATP-binding protein [K01996]
* GCM10025863_17440: ABC transporter ATP-binding protein [K01996]
* GCM10025863_17580: ABC transporter ATP-binding protein [K01996]
* GCM10025863_03090: ABC transporter substrate-binding protein [K02073]
* metQ1 (GCM10025863_22530): lipoprotein [K02073]
* GCM10025863_03100: hypothetical protein [K02072]
* GCM10025863_22550: hypothetical protein [K02072]
* GCM10025863_22560: hypothetical protein [K02071]
* oppA (GCM10025863_06510): peptide ABC transporter substrate-binding protein [K13889]
* GCM10025863_26060: hypothetical protein [K13889]
* GCM10025863_06550: hypothetical protein [K13890]
* GCM10025863_06530: hypothetical protein [K13891]
* GCM10025863_27080: glutathione ABC transporter permease GsiD [K13891]
* oppD (GCM10025863_06520): oligopeptide ABC transporter ATP-binding protein OppF [K13892]
* GCM10025863_23280: ABC transporter substrate-binding protein [K23227]
* GCM10025863_23270: iron-hydroxamate transporter permease subunit [K23228]
* GCM10025863_23290: ABC transporter ATP-binding protein [K10829; EC 7.2.2.16]
* bioY (GCM10025863_07130): BioY family transporter [K03523]
* GCM10025863_07150: hypothetical protein [K16783]
* GCM10025863_07140: cobalt ABC transporter ATP-binding protein [K16784; EC 7.6.2.-]
* GCM10025863_28790: ABC transporter [K16785]
* GCM10025863_14010: transport permease protein [K09690]
* GCM10025863_03960: cell division protein FtsX [K09811]
* GCM10025863_03950: hypothetical protein [K09812]
* GCM10025863_20850: hypothetical protein [K14698; EC 7.-.-.-]
* GCM10025863_20830: ABC transporter ATP-binding protein [K14699; EC 7.-.-.-]
* GCM10025863_28730: multidrug ABC transporter ATP-binding protein [K18887]
* GCM10025863_28740: multidrug ABC transporter ATP-binding protein [K18888]
* GCM10025863_15870: glutathione/cysteine ABC transporter permease/ATPase [K16014]
